L-valine biosynthesis in Tepidibacter formicigenes DSM 15518

Class: Amino-acid biosynthesis. Proteins placed by automatic annotation (unreviewed entries).

Sub-pathway: L-valine from pyruvate
Step 1 of 4: acetolactate synthase (EC 2.2.1.6). Genes: SAMN02744037_00185 (A0A1M6JRR5)
  2 pyruvate + H(+) = (2S)-2-acetolactate + CO2 [RHEA:25249]
Step 2 of 4: ketol-acid reductoisomerase (NADP(+)) (EC 1.1.1.86); ketol-acid reductoisomerase [NAD(P)(+)] (EC 1.1.1.383). Genes: ilvC (SAMN02744037_00187, A0A1M6JRX1)
  (2R)-2,3-dihydroxy-3-methylbutanoate + NADP(+) = (2S)-2-acetolactate + NADPH + H(+) [RHEA:22068]
  (2R,3R)-2,3-dihydroxy-3-methylpentanoate + NADP(+) = (S)-2-ethyl-2-hydroxy-3-oxobutanoate + NADPH + H(+) [RHEA:13493]
Step 3 of 4: dihydroxy-acid dehydratase (EC 4.2.1.9). Genes: ilvD (SAMN02744037_00186, A0A1M6JRR2)
  (2R,3R)-2,3-dihydroxy-3-methylpentanoate = (S)-3-methyl-2-oxopentanoate + H2O [RHEA:27694]
  (2R)-2,3-dihydroxy-3-methylbutanoate = 3-methyl-2-oxobutanoate + H2O [RHEA:24809]
Step 4 of 4: branched-chain-amino-acid transaminase (EC 2.6.1.42). Genes: ilvE (SAMN02744037_00184, A0A1M6JRS1)
  L-isoleucine + 2-oxoglutarate = (S)-3-methyl-2-oxopentanoate + L-glutamate [RHEA:24801]
  L-leucine + 2-oxoglutarate = 4-methyl-2-oxopentanoate + L-glutamate [RHEA:18321]
  L-valine + 2-oxoglutarate = 3-methyl-2-oxobutanoate + L-glutamate [RHEA:24813]
